Pathway: Carbon fixation in photosynthetic organisms - Anaplasma marginale Florida
KEGG pathway amf00710
Organism: Anaplasma marginale Florida (Prokaryotes > Bacteria > Alphaproteobacteria > Anaplasma)
Genes are placed on KEGG's reference pathway by orthology. The organism may not use every step.
Class: Metabolism > Energy metabolism

## CAM (Crassulacean acid metabolism), light (module M00169, complete in this genome)
1. (S)-Malate <=> Pyruvate + CO2. (S)-Malate + NADP+ <=> Pyruvate + CO2 + NADPH + H+ (R00216, EC 1.1.1.40). Catalysed by malate dehydrogenase (oxaloacetate-decarboxylating)(NADP+): maeB (AMF_020).
2. Pyruvate => Phosphoenolpyruvate. ATP + Pyruvate + Orthophosphate <=> AMP + Phosphoenolpyruvate + Diphosphate (R00206, EC 2.7.9.1). Catalysed by pyruvate, orthophosphate dikinase: ppdK (AMF_145).

## Reductive pentose phosphate cycle (Calvin cycle) (module M00165, partly present)
1. CO2 + D-Ribulose 1,5-bisphosphate => 3-Phospho-D-glycerate. Reaction R00024. No gene is listed for this step.
2. 3-Phospho-D-glycerate => 3-Phospho-D-glyceroyl phosphate. ATP + 3-Phospho-D-glycerate <=> ADP + 3-Phospho-D-glyceroyl phosphate (R01512, EC 2.7.2.3). Catalysed by phosphoglycerate kinase: pgk (AMF_1005).
3. 3-Phospho-D-glyceroyl phosphate => D-Glyceraldehyde 3-phosphate. D-Glyceraldehyde 3-phosphate + Orthophosphate + NAD+ <=> 3-Phospho-D-glyceroyl phosphate + NADH + H+ (R01061, EC 1.2.1.12). Catalysed by glyceraldehyde 3-phosphate dehydrogenase (phosphorylating): gapA (AMF_968).
4. D-Glyceraldehyde 3-phosphate <=> Glycerone phosphate (R01015, EC 5.3.1.1). Catalysed by triosephosphate isomerase (TIM): tpiA (AMF_416).
5. D-Glyceraldehyde 3-phosphate + Glycerone phosphate => D-Fructose 1,6-bisphosphate. D-Fructose 1,6-bisphosphate <=> Glycerone phosphate + D-Glyceraldehyde 3-phosphate (R01068, EC 4.1.2.13). Catalysed by fructose-bisphosphate aldolase, class I: fbaB (AMF_901).
6. D-Fructose 1,6-bisphosphate => D-Fructose 6-phosphate. D-Fructose 1,6-bisphosphate + H2O <=> D-Fructose 6-phosphate + Orthophosphate (R00762, EC 3.1.3.11). Catalysed by fructose-1,6-bisphosphatase II: glpX (AMF_738).
7. D-Fructose 6-phosphate + D-Glyceraldehyde 3-phosphate <=> D-Erythrose 4-phosphate + D-Xylulose 5-phosphate (R01067, EC 2.2.1.1). Catalysed by transketolase: tktA (AMF_638).
8. D-Erythrose 4-phosphate + Glycerone phosphate => Sedoheptulose 1,7-bisphosphate. Sedoheptulose 1,7-bisphosphate <=> Glycerone phosphate + D-Erythrose 4-phosphate (R01829, EC 4.1.2.13). Catalysed by fructose-bisphosphate aldolase, class I: fbaB.
9. From the product of step 7: D-Erythrose 4-phosphate + D-Fructose 6-phosphate => Sedoheptulose 7-phosphate + D-Glyceraldehyde 3-phosphate. Sedoheptulose 7-phosphate + D-Glyceraldehyde 3-phosphate <=> D-Erythrose 4-phosphate + D-Fructose 6-phosphate (R08575, EC 2.2.1.2). Catalysed by transaldolase: AMF_498.
10. From the product of step 8: Sedoheptulose 1,7-bisphosphate => Sedoheptulose 7-phosphate. Reaction R01845. No gene is listed for this step.
11. Sedoheptulose 7-phosphate + D-Glyceraldehyde 3-phosphate <=> D-Ribose 5-phosphate + D-Xylulose 5-phosphate (R01641, EC 2.2.1.1). Catalysed by transketolase: tktA.
12. D-Ribose 5-phosphate <=> D-Ribulose 5-phosphate (R01056, EC 5.3.1.6). Catalysed by ribose 5-phosphate isomerase B: rpiB (AMF_425).
13. From the product of step 11: D-Xylulose 5-phosphate => D-Ribulose 5-phosphate. D-Ribulose 5-phosphate <=> D-Xylulose 5-phosphate (R01529, EC 5.1.3.1). Catalysed by ribulose-phosphate 3-epimerase: rpe (AMF_913).
14. D-Ribulose 5-phosphate => D-Ribulose 1,5-bisphosphate. Reaction R01523. No gene is listed for this step.

## Further reactions
  Oxaloacetate => (S)-Malate. (S)-Malate + NAD+ <=> Oxaloacetate + NADH + H+ (R00342, EC 1.1.1.37). Catalysed by malate dehydrogenase: mdh (AMF_421).

## Modules complete in this genome
  CAM (Crassulacean acid metabolism), light (M00169)
